Lysosome - Melitaea cinxia (Glanville fritillary)
KEGG pathway mcix04142
Organism: Melitaea cinxia (Glanville fritillary) (Eukaryotes > Animals > Insects > Lepidoptera)
The steps and any description are KEGG's general ones. This genome's genes are matched to them by orthology.
Class: Cellular Processes > Transport and catabolism

[Genes]
- Chc (123663498): clathrin heavy chain [K04646]
- AP-2alpha (123656740): AP-2 complex subunit alpha [K11824]
- AP-2mu (123656360): AP-2 complex subunit mu [K11826]
- AP-2sigma (123662382): AP-2 complex subunit sigma [K11827]
- garnet (123664884): AP-3 complex subunit delta [K12396]
- rb (123658947): AP-3 complex subunit beta-2 [K12397]
- carmine (123660652): AP-3 complex subunit mu-1 [K12398]
- or (123668012): AP-3 complex subunit sigma-1 [K12399]
- Blos1 (123656314): biogenesis of lysosome-related organelles complex 1 subunit 1 [K20185]
- Blos2 (123668373): biogenesis of lysosome-related organelles complex 1 subunit 2 [K16750]
- 123666704: uncharacterized protein LOC123666704 [K20186]
- Muted (123668117): biogenesis of lysosome-related organelles complex 1 subunit 5 isoform X1 [K20187]
- 123665771: uncharacterized protein LOC123665771 [K20188]
- Snapin (123661947): SNAPIN protein homolog [K20002]
- Dysb (123665498): dysbindin [K20189]
- Snap29 (123663430): synaptosomal-associated protein 29 [K08509]
- 123654279: formylglycine-generating enzyme [K13444; EC 1.8.3.7]
- 123657966: lysosome membrane protein 2-like [K12384]
- AP-1gamma (123653709): AP-1 complex subunit gamma-1 [K12391]
- AP-1-2beta (123663224): AP-1 complex subunit beta-1 [K12392]
- AP-1mu (123662658): AP-1 complex subunit mu-1 [K12393]
- AP-1sigma (123657822): AP-1 complex subunit sigma-2 [K12394]
- Gga (123656271): ADP-ribosylation factor-binding protein GGA3 [K12404]
- 123654001: spatacsin [K19026]
- Sptz (123662326): zinc finger FYVE domain-containing protein 26 homolog [K19027]
- Vps29 (123663775): vacuolar protein sorting-associated protein 29 [K18467]
- Vps35 (123665484): vacuolar protein sorting-associated protein 35 [K18468]
- Vps26 (123667365): vacuolar protein sorting-associated protein 26B [K18466]
- Rab7 (123665156): ras-related protein Rab-7a [K07897; EC 3.6.5.2]
- 123663756: run domain Beclin-1-interacting and cysteine-rich domain-containing protein-like [K23282]
- 123661277: V-type proton ATPase catalytic subunit [K02145; EC 7.1.2.2]
- Vha55 (123665228): V-type proton ATPase subunit [K02147]
- Vha44 (123664495): V-type proton ATPase subunit [K02148]
